MapMan bin: Multi-process regulation > calcium-dependent signalling > SnRK2-interacting calcium sensor activities
Species: Lotus japonicus
Database: MapMan bin assignment (PLAZA 5.0)
Identifier: 27.7.3
Parent bin: Multi-process regulation > calcium-dependent signalling
Child terms with annotated genes: Multi-process regulation > calcium-dependent signalling > SnRK2-interacting calcium sensor activities > SCS-clade calcium sensor (1); Multi-process regulation > calcium-dependent signalling > SnRK2-interacting calcium sensor activities > SCSsister-clade calcium sensor (1); Multi-process regulation > calcium-dependent signalling > SnRK2-interacting calcium sensor activities > SRC1-clade calcium sensor (5); Multi-process regulation > calcium-dependent signalling > SnRK2-interacting calcium sensor activities > SRC2-clade calcium sensor (6)

Multi-process regulation > calcium-dependent signalling > SnRK2-interacting calcium sensor activities > SCS-clade calcium sensor (1):
- Lj1g0004015

Multi-process regulation > calcium-dependent signalling > SnRK2-interacting calcium sensor activities > SCSsister-clade calcium sensor (1):
- Lj1g0025723

Multi-process regulation > calcium-dependent signalling > SnRK2-interacting calcium sensor activities > SRC1-clade calcium sensor (5):
Lj1g0019647, Lj3g0006104, Lj1g0003287, Lj1g0016514, Lj1g0015313

Multi-process regulation > calcium-dependent signalling > SnRK2-interacting calcium sensor activities > SRC2-clade calcium sensor (6):
- Lj1g0003287
- Lj1g0015313
- Lj1g0016514
- Lj1g0019647
- Lj3g0006104
- Lj5g0013085
